Pathway: Cationic antimicrobial peptide (CAMP) resistance - Marinobacter flavimaris
KEGG pathway mfli01503
Organism: Marinobacter flavimaris (Prokaryotes > Bacteria > other Gammaproteobacteria > Marinobacter)
Derived from the reference map by orthology, which does not show that the pathway is active here.
Only part of this genome's gene assignments is listed here.
Class: Human Diseases > Drug resistance: antimicrobial

Cationic antimicrobial peptides (CAMPs) play an important role in host defense against microbial infection and are key components of the innate immune response. These are found among all classes of life ranging from prokaryotes to humans. In addition to the natural peptides, thousands of synthetic variants have been produced. CAMPs weaken the integrity of the bacterial inner and outer membranes and subsequently kill bacterial cells. On the other hand, bacteria have developed a number of mechanisms against CAMPs. These resistance mechanisms include decreased affinity to CAMPs by substitution of anionic cell surface constituents with cationic molecules; biosynthesis and crosslinking of cell envelope components; external trapping mechanisms that bind or neutralize the CAMPs by direct secretion of proteins, or the release of CAMPs binding molecules from the host cell surface; membrane efflux pumps; and production of peptidases.

Interactions and regulation (reference wiring, genes placed by orthology):
  lpxA activates KDO2-lipid A.

Genes:
  lpxA (ACGK9W_02885): UDP-N-acetylglucosamine acyltransferase [K00677; EC 2.3.1.129]
  ACGK9W_10395: N-acetylmuramoyl-L-alanine amidase [K01448; EC 3.5.1.28]
